Pathway: Streptomycin biosynthesis - Stenotrophomonas aracearum
KEGG pathway sarc00521
Organism: Stenotrophomonas aracearum (Prokaryotes > Bacteria > other Gammaproteobacteria > Stenotrophomonas)
Derived from the reference map by orthology, which does not show that the pathway is active here.
Only part of this genome's gene assignments is listed here.
Class: Metabolism > Biosynthesis of other secondary metabolites

[dTDP-L-Rha biosynthesis, Glc-1P => dTDP-L-Rha (module M00793, complete in this genome)]
(1) D-Glucose 1-phosphate => dTDP-glucose. dTTP + D-Glucose 1-phosphate <=> Diphosphate + dTDP-glucose (R02328, EC 2.7.7.24). Catalysed by glucose-1-phosphate thymidylyltransferase: rfbA (PDM28_02925).
(2) dTDP-glucose => dTDP-4-oxo-6-deoxy-D-glucose. dTDP-glucose <=> dTDP-4-oxo-6-deoxy-D-glucose + H2O (R06513, EC 4.2.1.46). Catalysed by dTDP-glucose 4,6-dehydratase: rfbB (PDM28_02920).
(3) dTDP-4-oxo-6-deoxy-D-glucose <=> dTDP-4-dehydro-beta-L-rhamnose (R06514, EC 5.1.3.13). Catalysed by dTDP-4-dehydrorhamnose 3,5-epimerase: rfbC (PDM28_02930).
(4) dTDP-4-dehydro-beta-L-rhamnose => dTDP-L-rhamnose. dTDP-L-rhamnose + NADP+ <=> dTDP-4-dehydro-beta-L-rhamnose + NADPH + H+ (R02777, EC 1.1.1.133). Catalysed by dTDP-4-dehydrorhamnose reductase: rfbD (PDM28_02935).

[Further reactions]
  D-Glucose 1-phosphate <=> D-Glucose 6-phosphate (R08639, EC 5.4.2.2). Catalysed by phosphomannomutase / phosphoglucomutase: PDM28_01885.
  1D-myo-Inositol 3-phosphate => myo-Inositol. 1D-myo-Inositol 3-phosphate + H2O <=> myo-Inositol + Orthophosphate (R01187, EC 3.1.3.25). Catalysed by myo-inositol-1(or 4)-monophosphatase: PDM28_12705.
  D-Glucose => D-Glucose 6-phosphate. ATP + D-Glucose <=> ADP + D-Glucose 6-phosphate (R00299, EC 2.7.1.2). Catalysed by glucokinase: glk (PDM28_07500).

[Modules complete in this genome]
  dTDP-L-Rha biosynthesis, Glc-1P => dTDP-L-Rha (M00793)
